Protein sumoylation in Diacronema lutheri

Class: Protein modification. Proteins placed by automatic annotation (unreviewed entries).

Other members. Genes: KFE25_009017 (A0A8J5XX01), KFE25_000470 (A0A8J6CC37)
